# KEGG_DTMP_KINASE

Organism: Populus trichocarpa
Source: PlantGSEA

dTMP kinase

Genes (1):
Potri.001G334900
